A KEGG organism pathway
Organism: Streptococcus nasisuis ZY1909104
Derived from the reference map by orthology, which does not show that the pathway is active here.
Only part of this genome's gene assignments is listed here.

## Reaction sequence 1 (genes listed for only part of it)
1. beta-D-Glucose 6-phosphate => D-Glucono-1,5-lactone 6-phosphate. Reaction R02736 or R10907.
2. D-Glucono-1,5-lactone 6-phosphate => 6-Phospho-D-gluconate. Reaction R02035.
3. 6-Phospho-D-gluconate => D-Ribulose 5-phosphate. 6-Phospho-D-gluconate + NADP+ <=> D-Ribulose 5-phosphate + CO2 + NADPH + H+ (R01528, EC 1.1.1.44). Catalysed by 6-phosphogluconate dehydrogenase: gndA (AB1F57_11260). Alternatively: 6-Phospho-D-gluconate + NAD+ <=> D-Ribulose 5-phosphate + CO2 + NADH + H+ (R10221, EC 1.1.1.343). Catalysed by 6-phosphogluconate dehydrogenase: gndA.

The pathway described above: Pentose phosphate pathway - Streptococcus nasisuis ZY1909104
KEGG pathway snas00030
Class: Metabolism > Carbohydrate metabolism

The pentose phosphate pathway is a process of glucose turnover that produces NADPH as reducing equivalents and pentoses as essential parts of nucleotides. There are two different phases in the pathway. One is irreversible oxidative phase in which glucose-6P is converted to ribulose-5P by oxidative decarboxylation, and NADPH is generated. The other is reversible non-oxidative phase in which phosphorylated sugars are interconverted to generate xylulose-5P, ribulose-5P, and ribose-5P. Phosphoribosyl pyrophosphate (PRPP) formed from ribose-5P is an activated compound used in the biosynthesis of histidine and purine/pyrimidine nucleotides. This pathway map also shows the Entner-Doudoroff pathway where 6-P-gluconate is dehydrated and then cleaved into pyruvate and glyceraldehyde-3P.
